Oxidative phosphorylation in Macrococcus lamae

Class: Energy metabolism. Proteins placed by automatic annotation (unreviewed entries).

Member: cytochrome-c oxidase (EC 7.1.1.9). Genes: ctaD (ERX29_09140, A0A4V3BF51)
  4 Fe(II)-[cytochrome c] + O2 + 8 H(+)(in) = 4 Fe(III)-[cytochrome c] + 2 H2O + 4 H(+)(out) [RHEA:11436]
